Pyrimidine salvage in Turneriella parva DSM 21527

Genome GCF_000266885.1 (Spirochaetota); 7 of 11 orthologous groups present.

- Cdd, Cytidine deaminase (COG0295; EC 3.5.4.5): TURPA_RS11895 (WP_014803551.1, 137 aa)
  (1) cytidine + H2O + H(+) = uridine + NH4(+). (2) 2'-deoxycytidine + H2O + H(+) = 2'-deoxyuridine + NH4(+)
- SsnA, Cytosine deaminase (COG0402; EC 3.5.4.1): TURPA_RS02000 (WP_014801611.1, 410 aa), TURPA_RS09045 (WP_014802996.1, 384 aa), TURPA_RS13330 (WP_014803828.1, 431 aa)
  cytosine + H2O + H(+) = uracil + NH4(+)
- Upp, Uracil phosphoribosyltransferase (COG0035; EC 2.4.2.9): TURPA_RS11055 (WP_014803392.1, 206 aa)
  UMP + diphosphate = 5-phospho-alpha-D-ribose 1-diphosphate + uracil
- Udk, Uridine kinase (COG0572; EC 2.7.1.48): TURPA_RS13385 (WP_014803839.1, 700 aa)
  (1) uridine + ATP = UMP + ADP + H(+). (2) cytidine + ATP = CMP + ADP + H(+)
- DeoA, Thymidine phosphorylase (COG0213; EC 2.4.2.4): TURPA_RS19340 (WP_014804957.1, 464 aa)
  thymidine + phosphate = 2-deoxy-alpha-D-ribose 1-phosphate + thymine
- NrdA, Ribonucleotide reductase alpha subunit (COG0209; EC 1.17.4.1): TURPA_RS14255 (WP_014804007.1, 1184 aa)
  a 2'-deoxyribonucleoside 5'-diphosphate + [thioredoxin]-disulfide + H2O = a ribonucleoside 5'-diphosphate + [thioredoxin]-dithiol
- Tdk, Thymidine kinase (COG1435; EC 2.7.1.21): TURPA_RS10860 (WP_014803352.1, 249 aa)
  thymidine + ATP = dTMP + ADP + H(+)
Not found in this genome: PyrR (COG2065), NrdB (COG0208), Udp (COG2820), URH1 (COG1957)
